MapMan bin: Cell cycle organisation > organelle division > plastid division > FtsZ ring placement
Species: Chara braunii
Database: MapMan bin assignment (PLAZA 5.0)
Identifier: 13.6.1.2
Parent bin: Cell cycle organisation > organelle division > plastid division
Child terms with annotated genes: Cell cycle organisation > organelle division > plastid division > FtsZ ring placement > assembly regulator (ARC6) (2)

Cell cycle organisation > organelle division > plastid division > FtsZ ring placement > assembly regulator (ARC6) (2):
CBR_g40437 CBR_g40449
